Path2Models BMID000000141763: Glyoxylate and dicarboxylate metabolism
Organism: Leishmania major strain Friedlin
15 reactions and 28 genes.
The model assigns no subsystems; reactions are grouped by the KEGG pathway of their KEGG reaction, so a group may be only a fragment of its pathway. Arrows are two-way because the pipeline did not curate directions.

1. isocitrate hydro-lyase (cis-aconitate-forming), EC 4.2.1.3
   H2O + cis-aconitate(3-) <=> isocitrate(3-)  (intracellular)
   Genes: LMJF_18_0510

2. citrate hydro-lyase (cis-aconitate-forming), EC 4.2.1.3, 4.2.1.4
   H2O + cis-aconitate(3-) <=> citrate  (intracellular)
   Genes: LMJF_18_0510 or MetaCyc_G3IU_6061_MONOMER

3. acetyl-CoA:oxaloacetate C-acetyltransferase (thioester-hydrolysing), EC 2.3.3.1, 2.3.3.3, 4.1.3.7
   H2O + acetyl-CoA(4-) + oxaloacetate <=> H(+) + CoA + citrate  (intracellular)
   Genes: LMJF_18_0670 or LMJF_18_0680 or MetaCyc_G3IU_6042_MONOMER or MetaCyc_G3IU_6043_MONOMER

4. L-Glutamate:ammonia ligase (ADP-forming), EC 6.3.1.2
   H(+) + L-glutamine zwitterion + ADP + phosphate <=> NH4(+) + ATP + L-glutamate  (intracellular)
   Genes: LMJF_06_0370 or MetaCyc_G3IU_7912_MONOMER

5. glycine synthase, EC 1.4.4.2, 1.8.1.4, 2.1.2.10
   glycine + (6S)-5,6,7,8-tetrahydrofolate + NAD(+) <=> NADH(2-) + CO(2) + NH4(+) + (6R)-5,10-methylenetetrahydrofolate  (intracellular)
   Genes: GCVT1 or GCVT-2

6. 5,10-Methylenetetrahydrofolate:glycine hydroxymethyltransferase, EC 2.1.2.1
   (6R)-5,10-methylenetetrahydrofolate + H2O + glycine <=> L-serine + (6S)-5,6,7,8-tetrahydrofolate  (intracellular)
   Genes: SHMT-S or SHMT-L or GCVT1 or GCVT-2 or MetaCyc_G3IU_3651_MONOMER or MetaCyc_G3IU_6634_MONOMER

7. L-Serine:glyoxylate aminotransferase, EC 2.6.1.45
   L-serine + glyoxylate <=> glycine + 3-hydroxypyruvate  (intracellular)
   Genes: SHMT-S or SHMT-L

8. (S)-malate:NAD+ oxidoreductase, EC 1.1.1.299, 1.1.1.37, 1.1.1.38
   H(+) + NADH(2-) + oxaloacetate <=> NAD(+) + (S)-malate  (intracellular)
   Genes: gMDH or cMDH or LMJF_34_0130 or LMJF_34_0140 or LMJF_34_0150 or mMDH or MetaCyc_G3IU_1743_MONOMER or MetaCyc_G3IU_1742_MONOMER or MetaCyc_G3IU_1741_MONOMER or MetaCyc_G3IU_1740_MONOMER

9. (R)-Glycerate:NAD+ oxidoreductase, EC 1.1.1.-, 1.1.1.60
   H(+) + NADH(2-) + 2-hydroxy-3-oxopropanoate <=> D-glycerate + NAD(+)  (intracellular)
   Genes: LMJF_30_0180

10. (R)-Glycerate:NADP+ oxidoreductase, EC 1.1.1.60
   H(+) + 2-hydroxy-3-oxopropanoate + NADPH <=> D-glycerate + NADP(+)  (intracellular)
   Genes: LMJF_30_0180

11. Methylmalonyl-CoA epimerase, EC 5.1.99.1
   (R)-methylmalonyl-CoA(5-) <=> (S)-methylmalonyl-CoA(5-)  (intracellular)
   Genes: LMJF_26_0020

12. Propanoyl-CoA:carbon-dioxide ligase (ADP-forming), EC 6.4.1.3
   H(+) + (S)-methylmalonyl-CoA(5-) + ADP + phosphate <=> ATP + bicarbonate + propionyl-CoA(4-)  (intracellular)
   Genes: LMJF_28_0490

13. (2S)-ethylmalonyl-CoA epimerase, EC 5.1.99.1
   (2S)-ethylmalonyl-CoA <=> (S)-ethylmalonyl-CoA  (intracellular)
   Genes: LMJF_26_0020

14. D-Ribulose 1,5-bisphosphate oxygenase, EC 4.1.1.-, 4.1.1.39
   2 H(+) + 3-phospho-D-glycerate + 2-phosphonatoglycolate(3-) <=> D-ribulose 1,5-bisphosphate(4-) + dioxygen  (intracellular)
   Genes: LMJF_35_3020

15. hydrogen-peroxide:hydrogen-peroxide oxidoreductase, EC 1.11.1.21, 1.11.1.6
   2 H2O + dioxygen <=> 2 hydrogen peroxide  (intracellular)